Organism: Cercospora zeae-maydis SCOH1-5. Proteins placed by automatic annotation (unreviewed entries).

Other members. Genes: CERZMDRAFT_97987 (A0A6A6FFC8)

Pathway: S-adenosylmethioninamine biosynthesis (amine and polyamine biosynthesis) in Cercospora zeae-maydis SCOH1-5.
